Histidine metabolism in unclassified Gemmiger (metagenomic species pangenome msp_0418)
Subsystem of Gut microbiome atlas model msp_0418, a genome-scale metabolic model of unclassified Gemmiger (metagenomic species pangenome msp_0418). It holds 9 reactions.
The model file names no subsystems; reactions are grouped by the subsystem or pathway that their identifiers have in BiGG, VMH, KEGG or MetaCyc, so a group may be only a fragment of its pathway.

- ATP + PRPP → PPi + Phosphoribosyl-ATP in the cytosol. 1-(5-Phospho-D-ribosyl)-ATP:pyrophosphate phosphoribosyl-transferase (EC 2.4.2.17), no gene assigned.
- H2O + Phosphoribosyl-ATP → PPi + Phosphoribosyl-AMP in the cytosol. Phosphoribosyl-ATP pyrophosphohydrolase (EC 3.6.1.31), no gene assigned.
- H2O + Phosphoribosyl-AMP ⇌ phosphoribosylformiminoaicar-phosphate in the cytosol. 1-(5-phospho-D-ribosyl)-AMP 1,6-hydrolase (EC 3.5.4.19), no gene assigned.
- phosphoribosylformiminoaicar-phosphate ⇌ phosphoribulosylformimino-AICAR-phosphate in the cytosol. N-(5'-Phospho-D-ribosylformimino)-5-amino-1- (EC 5.3.1.16), no gene assigned.
- L-Glutamine + phosphoribulosylformimino-AICAR-phosphate → L-Glutamate + H+ + D-erythro-imidazol-glycerol-phosphate + AICAR in the cytosol. Imidazole-glycerol-3-phosphate synthase (EC 2.4.2.-, 4.1.3.-, 4.3.2.10), no gene assigned.
- 2-Oxoglutarate + L-histidinol-phosphate ⇌ L-Glutamate + imidazole acetol-phosphate in the cytosol. 5-Amino-2-oxopentanoate:2-oxoglutarate aminotransferase (EC 2.6.1.9), no gene assigned.
- D-erythro-imidazol-glycerol-phosphate → H2O + imidazole acetol-phosphate in the cytosol. D-erythro-1-(Imidazol-4-yl)glycerol 3-phosphate hydro-lyase (EC 4.2.1.19), no gene assigned.
- H2O + 4-Imidazolone-5-propanoate → N-Formimino-L-glutamate in the cytosol. 4-imidazolone-5-propanoate amidohydrolase (EC 3.5.2.7), no gene assigned.
- H2O + L-histidinol-phosphate → Phosphate + H+ + L-Histidinol in the cytosol. L-Histidinol-phosphate phosphohydrolase (EC 3.1.3.15), no gene assigned.